Organism: Rattus norvegicus (translated from human by orthology)
Evidence: text mining, prediction, high-throughput screens or automatic expansion of pathway diagrams; not curated as such by hand

Text-mined or predicted regulation:
1. Transcription factors without a cited paper, each regulates transcription of [this gene product]: A6KIC0, Tgif2 [ReMap, DoRothEA confidence D]; Esrra [ENCODE-proximal]; Fos, Tfap2c [PAZAR, DoRothEA confidence D]; Hnf4a [ENCODE-proximal, PAZAR, DoRothEA confidence D]

Target: Acy1
Identifier: A0A8I6ABX8